MapMan bin: Phytohormones > cytokinin
Species: Arabidopsis thaliana
Database: MapMan bin assignment (Mercator4 X4, Ensembl Plants 39)
Identifier: 11.4
Parent bin: Phytohormones
Child terms with annotated genes: Phytohormones > cytokinin > synthesis (15); Phytohormones > cytokinin > perception and signal transduction (29); Phytohormones > cytokinin > conjugation and degradation (7); Phytohormones > cytokinin > transport (2)

Phytohormones > cytokinin > synthesis (15):
- IPT1 (isopentenyltransferase 1)
- IPT3 (isopentenyltransferase 3)
- IPT4 (isopentenyltransferase 4)
- IPT5 (isopentenyltransferase 5)
- IPT6 (isopentenyltransferase 6)
- IPT7 (isopentenyltransferase 7)
- IPT8 (ATP/ADP isopentenyltransferase)
- LOG1 (Putative lysine decarboxylase family protein)
- LOG2
- LOG3 (lysine decarboxylase family protein)
- LOG4 (Putative lysine decarboxylase family protein)
- LOG5 (Putative lysine decarboxylase family protein)
- LOG6 (lysine decarboxylase family protein)
- LOG8 (Putative lysine decarboxylase family protein)
- LOG9 (Putative lysine decarboxylase family protein)

Phytohormones > cytokinin > perception and signal transduction (29):
- AHP1 (histidine-containing phosphotransmitter 1)
- AHP2
- AHP3 (histidine-containing phosphotransmitter 3)
- AHP4 (HPT phosphotransmitter 4)
- AHP5 (histidine-containing phosphotransfer factor 5)
- ARR11 (response regulator 11)
- ARR15 (response regulator 15)
- ARR3 (response regulator 3)
- ARR4 (response regulator 4)
- ARR6 (response regulator 6)
- ARR7 (response regulator 7)
- ARR9 (response regulator 9)
- AT4G04402 (two-component phosphorelay mediator)
- CKI1
- HK3 (histidine kinase 3)
- HP6 (histidine phosphotransfer protein 6)
- RR1 (response regulator 1)
- RR10 (response regulator 10)
- RR12 (response regulator 12)
- RR13 (response regulator 13)
- RR14 (response regulator 14)
- RR16 (response regulator 16)
- RR17 (response regulator 17)
- RR18 (response regulator 18)
- RR19 (response regulator 19)
- RR21 (response regulator 21)
- RR3 (response regulator 3)
- RR5 (response regulator 5)
- WOL (CHASE domain containing histidine kinase protein)

Phytohormones > cytokinin > conjugation and degradation (7):
- CKX6 (cytokinin oxidase/dehydrogenase 6)
- CKX1 (cytokinin oxidase/dehydrogenase 1)
- CKX2 (cytokinin oxidase 2)
- CKX4 (cytokinin oxidase 4)
- CKX5 (cytokinin oxidase 5)
- CKX3 (cytokinin oxidase 3)
- CKX7 (cytokinin oxidase 7)

Phytohormones > cytokinin > transport (2):
ABCG14, ABCG21
